Organism: Fluviicola chungangensis. Proteins placed by automatic annotation (unreviewed entries).

Sub-pathway: glycine from L-serine
Step 1 of 1: glycine hydroxymethyltransferase (EC 2.1.2.1). Genes: glyA (FO442_18100, A0A556MGQ4)
  (6R)-5,10-methylene-5,6,7,8-tetrahydrofolate + glycine + H2O = (6S)-5,6,7,8-tetrahydrofolate + L-serine [RHEA:15481]

Pathway: glycine biosynthesis (amino-acid biosynthesis) in Fluviicola chungangensis.
